Fatty Acid Biosynthesis (SMP0121304, PW122612)

Organism: Pseudomonas aeruginosa
Category: Metabolic

Description:
The fatty acid biosynthesis starts from acetyl-CoA reacting either with a holo-[acp] through a 3-oxoacyl-[acp] synthase 3 resulting in an acetyl-[acp] or react with hydrogen carbonate through an ATP driven acetyl-CoA carboxylase resulting in a malonyl-CoA. Malonyl-CoA reacts with a holo-acp] through a malonyl-CoA-ACP transacylase resulting in a malonyl-[acp]. This compound can react with a KASI protein resulting in an acetyl-[acp]. A malonyl-[acp] can also react with an acetyl-[acp] through KASI and KASII or with acetyl-CoA through a beta-ketoacyl-ACP synthase to produce an acetoacetyl-[acp]. An acetoacetyl-[acp] is also known as a 3-oxoacyl-[acp]. A 3-oxoacyl-[acp] is reduced through a NDPH mediated 3-oxoacyl-[acp] reductase resulting in a (3R)-3-hydroxyacyl-[acp] (R3 hydroxydecanoyl-[acp]) which can either join the fatty acid metabolism, be dehydrated by an 3R-hydroxymyristoyl-[acp] dehydratase to produce a trans-2-enoyl-[acp] or be dehydrated by a hydroxydecanoyl-[acp] to produce a trans-delta2 decenoyl-[acp]. Trans-2-enoyl-[acp] is reduced by a NADH driven enoyl-[acp] reductase resulting in a 2,3,4-saturated fatty acyl-[acp]. This product then reacts with malonyl-[acp] through KASI and KASII resulting in a holo-acyl carrier protein and a 3- oxoacyl-[acp]. Trans-delta2 decenoyl-[acp] reacts with a 3-hydroxydecanoyl-[acp] dehydrase producing a cis-delta 3-decenoyl-ACP. This product then reacts with KASI to produce a 3-oxo-cis-delta5-dodecenoyl-[acp], which in turn is reduced by a NADPH driven 3-oxoacyl-[acp] resulting in a 3R-hydroxy cis delta5-dodecenoyl-acp. This product is dehydrated by a (3R)-hydroxymyristoyl-[acp] dehydratase resulting in a trans-delta 3- cis-delta 5-dodecenoyl-[acp] which in turn is reduced by a NADH driven enoyl-[acp] reductase resulting in a cis-delta5-dodecenoyl-acp which goes into fatty acid metabolism

Proteins:
(3R)-3-hydroxyacyl-[acyl-carrier protein]; trans-2-enoyl-[acyl-carrier protein]; Acetyl-coenzyme A carboxylase carboxyl transferase subunit beta (accD, A6V2W2); Acetyl-coenzyme A carboxylase carboxyl transferase subunit alpha (accA, B7V7U9); trans-Δ3-cis-Δ5-dodecenoyl-[acp]; 3-hydroxyacyl-[acyl-carrier-protein] dehydratase FabZ (fabZ, A6V1E3); an acetyl-[acp]; cis-Δ3-decenoyl-ACP; cis-Δ5-dodecenoyl-[acp]; a trans-Δ2-decenoyl-[acp]; acetoacetyl-[acp]; an (R)-3-hydroxydecanoyl-[acp]; 3-oxoacyl-[acyl-carrier-protein] synthase 1 (fabB, Q02K94); 3-hydroxydecanoyl-[acyl-carrier-protein] dehydratase (fabA, A6V7I3); 3-oxoacyl-[acp]; 3-oxo-cis-Δ5-dodecenoyl-[acp]; 2,3,4-saturated fatty acyl-[acp]

Metabolites:
Acetyl-CoA; Adenosine diphosphate; Adenosine triphosphate; Carbon dioxide; Coenzyme A; Hydrogen Ion; Hydrogen carbonate; Malonyl-CoA; NAD; NADH; NADP; NADPH; Phosphate; Water; a (3R)-hydroxy cis Δ5-dodecenoyl-[acp]; a holo-[acyl-carrier protein]; a malonyl-[acp]

Reactions and transport:
1. Hydrogen carbonate + Acetyl-CoA + Adenosine triphosphate => Adenosine diphosphate + Hydrogen Ion + Phosphate + Malonyl-CoA; enzyme: acetyl-CoA carboxylase (accD, accA); EC 6.4.1.2
2. a holo-[acyl-carrier protein] + Malonyl-CoA => Coenzyme A + a malonyl-[acp]; EC 2.3.1.39
3. Hydrogen Ion + a malonyl-[acp] => an acetyl-[acp] + Carbon dioxide; enzyme: KASI (fabB); in Cytosol
4. a malonyl-[acp] + Hydrogen Ion + an acetyl-[acp] => a holo-[acyl-carrier protein] + Carbon dioxide + acetoacetyl-[acp]; enzyme: KASI (fabB), KASII (fabB)
5. a holo-[acyl-carrier protein] + Acetyl-CoA => an acetyl-[acp] + Coenzyme A; enzyme: KASIII; in Cytosol
6. acetoacetyl-[acp] => 3-oxoacyl-[acp]; in Cytosol
7. 3-oxoacyl-[acp] + Hydrogen Ion + NADPH => (3R)-3-hydroxyacyl-[acyl-carrier protein] + NADP; EC 1.1.1.100; in Cytosol
8. (3R)-3-hydroxyacyl-[acyl-carrier protein] => an (R)-3-hydroxydecanoyl-[acp]
9. an (R)-3-hydroxydecanoyl-[acp] => Water + a trans-Δ2-decenoyl-[acp]; enzyme: 3-hydroxy-acyl-[acyl-carrier-protein] dehydratase (fabZ), 3-hydroxydecanoyl-[acp] dehydrase (fabA); EC 4.2.1.59
10. a trans-Δ2-decenoyl-[acp] => cis-Δ3-decenoyl-ACP; enzyme: 3-hydroxydecanoyl-[acp] dehydrase (fabA); EC 4.2.1.59
11. a malonyl-[acp] + Hydrogen Ion + cis-Δ3-decenoyl-ACP => a holo-[acyl-carrier protein] + 3-oxo-cis-Δ5-dodecenoyl-[acp] + Carbon dioxide; enzyme: KASI (fabB); EC 2.3.1.41
12. 3-oxo-cis-Δ5-dodecenoyl-[acp] + Hydrogen Ion + NADPH => NADP + a (3R)-hydroxy cis Δ5-dodecenoyl-[acp]; EC 1.1.1.100
13. a (3R)-hydroxy cis Δ5-dodecenoyl-[acp] => Water + trans-Δ3-cis-Δ5-dodecenoyl-[acp]; enzyme: 3-hydroxy-acyl-[acyl-carrier-protein] dehydratase (fabZ)
14. NADH + Hydrogen Ion + trans-Δ3-cis-Δ5-dodecenoyl-[acp] => cis-Δ5-dodecenoyl-[acp] + NAD; enzyme: enoyl-[acyl-carrier-protein] reductase(NAD); EC 1.3.1.9
15. (3R)-3-hydroxyacyl-[acyl-carrier protein] => Water + trans-2-enoyl-[acyl-carrier protein]; enzyme: 3-hydroxyacyl-[acyl-carrier-protein] dehydratase FabZ (fabZ); EC 4.2.1.59
16. NADH + trans-2-enoyl-[acyl-carrier protein] + Hydrogen Ion => NAD + 2,3,4-saturated fatty acyl-[acp]; enzyme: enoyl-[acyl-carrier-protein] reductase(NAD); EC 1.3.1.9
17. a malonyl-[acp] + Hydrogen Ion + 2,3,4-saturated fatty acyl-[acp] => a holo-[acyl-carrier protein] + 3-oxoacyl-[acp] + Carbon dioxide; enzyme: KASII (fabB), KASI (fabB); EC 2.3.1.41
18. a malonyl-[acp] + Hydrogen Ion + Acetyl-CoA => Coenzyme A + Carbon dioxide + acetoacetyl-[acp]; enzyme: Beta-ketoacyl-ACP synthase; EC 2.3.1.180

Linked pathways:
Glycolysis and Pyruvate Dehydrogenase (SMP0000807) via Acetyl-CoA; Fatty Acid Metabolism (SMP0000817) via an (R)-3-hydroxydecanoyl-[acp], cis-Δ5-dodecenoyl-[acp]